Tricarboxylic acid cycle in Saccharomyces cerevisiae x Saccharomyces kudriavzevii VIN7

Class: Carbohydrate metabolism. Proteins placed by automatic annotation (unreviewed entries).

Sub-pathway: succinate from succinyl-CoA (ligase route)
Step 1 of 1: succinate--CoA ligase (ADP-forming) (EC 6.2.1.5). Genes: VIN7_2011 (H0GGX4), VIN7_4564 (H0GNQ4), VIN7_9983 (H0H173)
  succinate + ATP + CoA = succinyl-CoA + ADP + phosphate [RHEA:17661]

Sub-pathway: fumarate from succinate (eukaryal route)
Step 1 of 1: succinate dehydrogenase (EC 1.3.5.1). Genes: VIN7_2637 (H0GIJ3), VIN7_2873 (H0GJ05), VIN7_3120 (H0GJU4), VIN7_8280 (H0GXD3), VIN7_8523 (H0GXW8)
  a quinone + succinate = fumarate + a quinol [RHEA:40523]
